Galactose metabolism in Adlercreutzia muris DSM 29508
Subsystem of AGORA2 Adlercreutzia muris DSM 29508, a genome-scale metabolic model of Adlercreutzia muris DSM 29508, version 2.01. It holds 5 reactions and 6 genes.

- D-Glucose 1-phosphate + H+ + UTP ⇌ Diphosphate + UDPglucose in the cytosol. UTP-Glucose-1-Phosphate Uridylyltransferase (EC 2.7.7.9), encoded by Adlercreutzia_muris_DSM_29508.RAST.CDS.761. MetaNetX MNXR69105.
- UDPglucose ⇌ UDP-D-galactose(2-) in the cytosol. UDPglucose 4-Epimerase (EC 5.1.3.2), encoded by Adlercreutzia_muris_DSM_29508.RAST.CDS.43. KEGG R00291; MetaNetX MNXR105057.
- D-galactopyranose 1-phosphate + H+ + UTP ⇌ Diphosphate + UDP-D-galactose(2-) in the cytosol. Galactose-1-Phosphate Uridylyltransferase (EC 2.7.7.10, 2.7.7.64), encoded by Adlercreutzia_muris_DSM_29508.RAST.CDS.1674. Rhea 14212; KEGG R00502; MetaNetX MNXR100014.
- H2O + Lactose → D-Galactose + D-glucose in the cytosol. b-galactosidase (EC 3.2.1.23), encoded by Adlercreutzia_muris_DSM_29508.RAST.CDS.1672 or Adlercreutzia_muris_DSM_29508.RAST.CDS.1819. MetaNetX MNXR93705.
- ATP + D-Galactose → ADP + D-galactopyranose 1-phosphate + H+ in the cytosol. Galactokinase (EC 2.7.1.6), encoded by Adlercreutzia_muris_DSM_29508.RAST.CDS.1673. MetaNetX MNXR32659.